L-proline biosynthesis in Eisenbergiella massiliensis

Class: Amino-acid biosynthesis. Proteins placed by automatic annotation (unreviewed entries).

Sub-pathway: L-glutamate 5-semialdehyde from L-glutamate
Step 1 of 2: glutamate 5-kinase (EC 2.7.2.11). Genes: proB (DXC51_17970, A0A3E3IHG3)
  L-glutamate + ATP = L-glutamyl 5-phosphate + ADP [RHEA:14877]
Step 2 of 2: glutamate-5-semialdehyde dehydrogenase (EC 1.2.1.41). Genes: proA (DXC51_17955, A0A3E3I192)
  L-glutamate 5-semialdehyde + phosphate + NADP(+) = L-glutamyl 5-phosphate + NADPH + H(+) [RHEA:19541]

Sub-pathway: L-proline from L-glutamate 5-semialdehyde
Step 1 of 1: pyrroline-5-carboxylate reductase (EC 1.5.1.2). Genes: proC (DXC51_25905, A0A3E3IR12)
  L-proline + NADP(+) = (S)-1-pyrroline-5-carboxylate + NADPH + 2 H(+) [RHEA:14109]
  L-proline + NAD(+) = (S)-1-pyrroline-5-carboxylate + NADH + 2 H(+) [RHEA:14105]
